Organism: Brassica oleracea
Source: PlantRegMap (part 1 of 2)

Genes with the motif in their promoter (2570):
LOC106292184 LOC106292242 LOC106292268 LOC106292275 LOC106292278 LOC106292302 LOC106292344 LOC106292365 LOC106292400 LOC106292401 LOC106292404 LOC106292406 LOC106292427 LOC106292475 LOC106292585 LOC106292594 LOC106292611 LOC106292619 LOC106292625 LOC106292632 LOC106292641 LOC106292649 LOC106292655 LOC106292670 LOC106292685
LOC106292686 LOC106292703 LOC106292734 LOC106292745 LOC106292764 LOC106292769 LOC106292787 LOC106292857 LOC106292877 LOC106292916 LOC106292919 LOC106292925 LOC106292928 LOC106292935 LOC106292939 LOC106293011 LOC106293019 LOC106293085 LOC106293087 LOC106293099 LOC106293216 LOC106293222 LOC106293227 LOC106293232 LOC106293233
LOC106293234 LOC106293359 LOC106293365 LOC106293389 LOC106293393 LOC106293400 LOC106293414 LOC106293427 LOC106293462 LOC106293482 LOC106293487 LOC106293501 LOC106293513 LOC106293541 LOC106293552 LOC106293564 LOC106293591 LOC106293593 LOC106293620 LOC106293621 LOC106293628 LOC106293652 LOC106293695 LOC106293701 LOC106293708
LOC106293717 LOC106293728 LOC106293732 LOC106293739 LOC106293818 LOC106293823 LOC106293846 LOC106293850 LOC106293865 LOC106293873 LOC106293903 LOC106293927 LOC106293958 LOC106294030 LOC106294040 LOC106294055 LOC106294062 LOC106294087 LOC106294132 LOC106294134 LOC106294184 LOC106294202 LOC106294238 LOC106294274 LOC106294282
LOC106294300 LOC106294303 LOC106294325 LOC106294344 LOC106294350 LOC106294368 LOC106294370 LOC106294395 LOC106294402 LOC106294409 LOC106294463 LOC106294474 LOC106294476 LOC106294482 LOC106294486 LOC106294506 LOC106294523 LOC106294525 LOC106294583 LOC106294610 LOC106294613 LOC106294614 LOC106294625 LOC106294634 LOC106294638
LOC106294661 LOC106294672 LOC106294676 LOC106294687 LOC106294715 LOC106294722 LOC106294731 LOC106294792 LOC106294803 LOC106294804 LOC106294810 LOC106294868 LOC106294872 LOC106294885 LOC106294886 LOC106294965 LOC106295048 LOC106295055 LOC106295063 LOC106295080 LOC106295102 LOC106295127 LOC106295132 LOC106295148 LOC106295151
LOC106295157 LOC106295192 LOC106295208 LOC106295223 LOC106295227 LOC106295292 LOC106295297 LOC106295337 LOC106295339 LOC106295360 LOC106295422 LOC106295446 LOC106295468 LOC106295504 LOC106295509 LOC106295530 LOC106295544 LOC106295548 LOC106295575 LOC106295608 LOC106295609 LOC106295723 LOC106295739 LOC106295761 LOC106295762
LOC106295766 LOC106295774 LOC106295796 LOC106295804 LOC106295842 LOC106295878 LOC106295902 LOC106295920 LOC106295930 LOC106295935 LOC106295979 LOC106295994 LOC106296049 LOC106296050 LOC106296062 LOC106296063 LOC106296083 LOC106296104 LOC106296112 LOC106296113 LOC106296125 LOC106296126 LOC106296163 LOC106296168 LOC106296176
LOC106296178 LOC106296188 LOC106296194 LOC106296203 LOC106296212 LOC106296224 LOC106296247 LOC106296258 LOC106296278 LOC106296303 LOC106296349 LOC106296362 LOC106296383 LOC106296392 LOC106296398 LOC106296431 LOC106296438 LOC106296457 LOC106296466 LOC106296475 LOC106296486 LOC106296594 LOC106296622 LOC106296628 LOC106296641
LOC106296643 LOC106296678 LOC106296685 LOC106296689 LOC106296731 LOC106296754 LOC106296758 LOC106296763 LOC106296766 LOC106296814 LOC106296820 LOC106296826 LOC106296838 LOC106296864 LOC106296868 LOC106296982 LOC106296984 LOC106296992 LOC106296994 LOC106297114 LOC106297187 LOC106297192 LOC106297219 LOC106297268 LOC106297277
LOC106297286 LOC106297288 LOC106297289 LOC106297308 LOC106297388 LOC106297416 LOC106297422 LOC106297584 LOC106297603 LOC106297613 LOC106297617 LOC106297624 LOC106297663 LOC106297664 LOC106297691 LOC106297712 LOC106297765 LOC106297802 LOC106297866 LOC106297926 LOC106298051 LOC106298055 LOC106298063 LOC106298115 LOC106298117
LOC106298124 LOC106298125 LOC106298126 LOC106298135 LOC106298169 LOC106298199 LOC106298244 LOC106298248 LOC106298257 LOC106298268 LOC106298277 LOC106298305 LOC106298306 LOC106298346 LOC106298382 LOC106298398 LOC106298423 LOC106298433 LOC106298444 LOC106298445 LOC106298447 LOC106298468 LOC106298513 LOC106298526 LOC106298565
LOC106298592 LOC106298597 LOC106298623 LOC106298657 LOC106298678 LOC106298703 LOC106298771 LOC106298789 LOC106298796 LOC106298828 LOC106298829 LOC106298839 LOC106298856 LOC106298875 LOC106298888 LOC106298898 LOC106298904 LOC106298930 LOC106298954 LOC106298956 LOC106298981 LOC106298998 LOC106299062 LOC106299066 LOC106299067
LOC106299068 LOC106299086 LOC106299099 LOC106299171 LOC106299182 LOC106299185 LOC106299186 LOC106299221 LOC106299226 LOC106299270 LOC106299318 LOC106299330 LOC106299331 LOC106299343 LOC106299380 LOC106299384 LOC106299400 LOC106299418 LOC106299425 LOC106299427 LOC106299444 LOC106299452 LOC106299454 LOC106299468 LOC106299478
LOC106299493 LOC106299509 LOC106299518 LOC106299520 LOC106299522 LOC106299533 LOC106299540 LOC106299556 LOC106299568 LOC106299647 LOC106299648 LOC106299659 LOC106299667 LOC106299683 LOC106299721 LOC106299733 LOC106299748 LOC106299785 LOC106299842 LOC106299880 LOC106299885 LOC106299907 LOC106299976 LOC106299977 LOC106299988
LOC106300005 LOC106300006 LOC106300007 LOC106300009 LOC106300021 LOC106300033 LOC106300047 LOC106300056 LOC106300069 LOC106300099 LOC106300101 LOC106300105 LOC106300123 LOC106300156 LOC106300167 LOC106300189 LOC106300192 LOC106300204 LOC106300206 LOC106300264 LOC106300281 LOC106300295 LOC106300296 LOC106300307 LOC106300321
LOC106300396 LOC106300428 LOC106300429 LOC106300440 LOC106300502 LOC106300530 LOC106300531 LOC106300549 LOC106300600 LOC106300619 LOC106300717 LOC106300727 LOC106300757 LOC106300805 LOC106300817 LOC106300827 LOC106300833 LOC106300845 LOC106300847 LOC106300850 LOC106300867 LOC106300895 LOC106300915 LOC106300919 LOC106300972
LOC106300981 LOC106301014 LOC106301033 LOC106301053 LOC106301071 LOC106301091 LOC106301111 LOC106301121 LOC106301134 LOC106301139 LOC106301157 LOC106301165 LOC106301263 LOC106301267 LOC106301349 LOC106301361 LOC106301362 LOC106301378 LOC106301395 LOC106301418 LOC106301499 LOC106301508 LOC106301521 LOC106301536 LOC106301540
LOC106301548 LOC106301581 LOC106301596 LOC106301605 LOC106301610 LOC106301617 LOC106301642 LOC106301645 LOC106301696 LOC106301706 LOC106301720 LOC106301768 LOC106301803 LOC106301836 LOC106301837 LOC106301841 LOC106301850 LOC106301885 LOC106301906 LOC106301908 LOC106301927 LOC106301946 LOC106301956 LOC106301986 LOC106301990
LOC106302025 LOC106302031 LOC106302108 LOC106302109 LOC106302111 LOC106302142 LOC106302161 LOC106302176 LOC106302178 LOC106302187 LOC106302203 LOC106302214 LOC106302216 LOC106302220 LOC106302258 LOC106302260 LOC106302262 LOC106302263 LOC106302281 LOC106302300 LOC106302316 LOC106302359 LOC106302361 LOC106302416 LOC106302457
LOC106302478 LOC106302479 LOC106302533 LOC106302621 LOC106302661 LOC106302768 LOC106302776 LOC106302808 LOC106302833 LOC106302880 LOC106302885 LOC106302951 LOC106302973 LOC106302984 LOC106302996 LOC106303032 LOC106303052 LOC106303073 LOC106303105 LOC106303119 LOC106303138 LOC106303242 LOC106303292 LOC106303320 LOC106303328
LOC106303342 LOC106303344 LOC106303352 LOC106303365 LOC106303386 LOC106303404 LOC106303405 LOC106303427 LOC106303434 LOC106303437 LOC106303465 LOC106303488 LOC106303503 LOC106303504 LOC106303523 LOC106303527 LOC106303530 LOC106303543 LOC106303568 LOC106303603 LOC106303649 LOC106303668 LOC106303672 LOC106303687 LOC106303697
LOC106303745 LOC106303746 LOC106303751 LOC106303764 LOC106303799 LOC106303805 LOC106303820 LOC106303834 LOC106303839 LOC106303840 LOC106303873 LOC106303880 LOC106303895 LOC106303928 LOC106303931 LOC106303934 LOC106303969 LOC106304035 LOC106304041 LOC106304042 LOC106304101 LOC106304117 LOC106304126 LOC106304134 LOC106304141
LOC106304143 LOC106304159 LOC106304162 LOC106304219 LOC106304229 LOC106304248 LOC106304270 LOC106304300 LOC106304313 LOC106304350 LOC106304358 LOC106304380 LOC106304386 LOC106304388 LOC106304391 LOC106304428 LOC106304464 LOC106304479 LOC106304513 LOC106304539 LOC106304569 LOC106304570 LOC106304574 LOC106304620 LOC106304628
LOC106304638 LOC106304650 LOC106304673 LOC106304678 LOC106304762 LOC106304824 LOC106304828 LOC106304829 LOC106304840 LOC106304859 LOC106304865 LOC106304874 LOC106304887 LOC106304896 LOC106304904 LOC106304907 LOC106304952 LOC106304964 LOC106304966 LOC106304971 LOC106304993 LOC106305012 LOC106305046 LOC106305078 LOC106305088
LOC106305103 LOC106305140 LOC106305148 LOC106305157 LOC106305197 LOC106305243 LOC106305253 LOC106305262 LOC106305290 LOC106305314 LOC106305327 LOC106305330 LOC106305336 LOC106305346 LOC106305358 LOC106305359 LOC106305361 LOC106305381 LOC106305454 LOC106305466 LOC106305504 LOC106305513 LOC106305531 LOC106305557 LOC106305563
LOC106305567 LOC106305568 LOC106305584 LOC106305627 LOC106305641 LOC106305716 LOC106305742 LOC106305798 LOC106305799 LOC106305800 LOC106305818 LOC106305845 LOC106305861 LOC106305887 LOC106305889 LOC106305904 LOC106305910 LOC106305923 LOC106305939 LOC106305952 LOC106305956 LOC106305987 LOC106305992 LOC106306004 LOC106306028
LOC106306036 LOC106306050 LOC106306056 LOC106306073 LOC106306099 LOC106306128 LOC106306130 LOC106306146 LOC106306151 LOC106306179 LOC106306180 LOC106306182 LOC106306188 LOC106306193 LOC106306199 LOC106306214 LOC106306227 LOC106306235 LOC106306269 LOC106306276 LOC106306308 LOC106306316 LOC106306331 LOC106306357 LOC106306387
LOC106306487 LOC106306489 LOC106306499 LOC106306518 LOC106306576 LOC106306579 LOC106306609 LOC106306623 LOC106306651 LOC106306676 LOC106306698 LOC106306704 LOC106306714 LOC106306761 LOC106306766 LOC106306815 LOC106306825 LOC106306831 LOC106306850 LOC106306857 LOC106306880 LOC106306885 LOC106306925 LOC106306960 LOC106307009
LOC106307025 LOC106307030 LOC106307036 LOC106307072 LOC106307106 LOC106307109 LOC106307110 LOC106307150 LOC106307165 LOC106307166 LOC106307170 LOC106307176 LOC106307177 LOC106307188 LOC106307235 LOC106307266 LOC106307278 LOC106307283 LOC106307289 LOC106307306 LOC106307309 LOC106307323 LOC106307330 LOC106307332 LOC106307335
LOC106307354 LOC106307356 LOC106307371 LOC106307435 LOC106307463 LOC106307482 LOC106307487 LOC106307490 LOC106307491 LOC106307517 LOC106307551 LOC106307553 LOC106307590 LOC106307598 LOC106307621 LOC106307667 LOC106307683 LOC106307741 LOC106307760 LOC106307761 LOC106307796 LOC106307805 LOC106307855 LOC106307928 LOC106307937
LOC106307956 LOC106308001 LOC106308016 LOC106308024 LOC106308074 LOC106308080 LOC106308088 LOC106308094 LOC106308095 LOC106308141 LOC106308148 LOC106308196 LOC106308225 LOC106308236 LOC106308244 LOC106308288 LOC106308310 LOC106308333 LOC106308337 LOC106308369 LOC106308388 LOC106308448 LOC106308468 LOC106308473 LOC106308474
LOC106308497 LOC106308518 LOC106308552 LOC106308570 LOC106308604 LOC106308622 LOC106308637 LOC106308662 LOC106308669 LOC106308677 LOC106308690 LOC106308699 LOC106308847 LOC106308868 LOC106308869 LOC106308874 LOC106308880 LOC106308908 LOC106308915 LOC106308925 LOC106308927 LOC106308944 LOC106308958 LOC106308960 LOC106308962
LOC106308979 LOC106308980 LOC106308992 LOC106309022 LOC106309060 LOC106309073 LOC106309150 LOC106309153 LOC106309185 LOC106309209 LOC106309237 LOC106309245 LOC106309262 LOC106309270 LOC106309274 LOC106309309 LOC106309328 LOC106309329 LOC106309338 LOC106309344 LOC106309349 LOC106309362 LOC106309371 LOC106309384 LOC106309390
LOC106309394 LOC106309407 LOC106309413 LOC106309446 LOC106309454 LOC106309471 LOC106309473 LOC106309476 LOC106309497 LOC106309500 LOC106309520 LOC106309521 LOC106309542 LOC106309578 LOC106309588 LOC106309632 LOC106309699 LOC106309717 LOC106309724 LOC106309759 LOC106309822 LOC106309890 LOC106309906 LOC106309912 LOC106309921
LOC106309943 LOC106309945 LOC106309948 LOC106309964 LOC106309974 LOC106309999 LOC106310025 LOC106310030 LOC106310054 LOC106310085 LOC106310091 LOC106310094 LOC106310114 LOC106310138 LOC106310160 LOC106310165 LOC106310193 LOC106310224 LOC106310237 LOC106310266 LOC106310268 LOC106310308 LOC106310329 LOC106310363 LOC106310366
LOC106310388 LOC106310405 LOC106310414 LOC106310452 LOC106310519 LOC106310603 LOC106310606 LOC106310659 LOC106310660 LOC106310669 LOC106310673 LOC106310696 LOC106310732 LOC106310788 LOC106310805 LOC106310811 LOC106310835 LOC106310851 LOC106310852 LOC106310879 LOC106310946 LOC106310949 LOC106310974 LOC106311069 LOC106311071
LOC106311086 LOC106311088 LOC106311089 LOC106311093 LOC106311096 LOC106311107 LOC106311153 LOC106311195 LOC106311199 LOC106311219 LOC106311238 LOC106311250 LOC106311258 LOC106311270 LOC106311288 LOC106311298 LOC106311315 LOC106311323 LOC106311325 LOC106311349 LOC106311449 LOC106311451 LOC106311489 LOC106311498 LOC106311534
LOC106311537 LOC106311538 LOC106311555 LOC106311599 LOC106311613 LOC106311618 LOC106311620 LOC106311636 LOC106311649 LOC106311667 LOC106311680 LOC106311716 LOC106311722 LOC106311730 LOC106311753 LOC106311772 LOC106311776 LOC106311778 LOC106311793 LOC106311807 LOC106311852 LOC106311855 LOC106311856 LOC106311874 LOC106311908
LOC106311911 LOC106311985 LOC106312017 LOC106312053 LOC106312060 LOC106312066 LOC106312121 LOC106312133 LOC106312163 LOC106312167 LOC106312180 LOC106312183 LOC106312188 LOC106312196 LOC106312213 LOC106312216 LOC106312220 LOC106312237 LOC106312245 LOC106312252 LOC106312283 LOC106312332 LOC106312342 LOC106312384 LOC106312406
LOC106312426 LOC106312433 LOC106312488 LOC106312494 LOC106312505 LOC106312507 LOC106312516 LOC106312546 LOC106312592 LOC106312624 LOC106312690 LOC106312699 LOC106312701 LOC106312704 LOC106312758 LOC106312762 LOC106312784 LOC106312788 LOC106312814 LOC106312838 LOC106312843 LOC106312856 LOC106312860 LOC106312867 LOC106312902
LOC106312909 LOC106312999 LOC106313003 LOC106313027 LOC106313050 LOC106313069 LOC106313084 LOC106313085 LOC106313091 LOC106313137 LOC106313153 LOC106313158 LOC106313179 LOC106313242 LOC106313259 LOC106313274 LOC106313296 LOC106313301 LOC106313311 LOC106313324 LOC106313336 LOC106313352 LOC106313399 LOC106313416 LOC106313452
LOC106313516 LOC106313539 LOC106313568 LOC106313579 LOC106313588 LOC106313603 LOC106313613 LOC106313668 LOC106313706 LOC106313729 LOC106313760 LOC106313761 LOC106313804 LOC106313923 LOC106313964 LOC106314009 LOC106314021 LOC106314040 LOC106314064 LOC106314145 LOC106314156 LOC106314170 LOC106314183 LOC106314210 LOC106314212
LOC106314234 LOC106314248 LOC106314255 LOC106314259 LOC106314265 LOC106314298 LOC106314305 LOC106314336 LOC106314370 LOC106314415 LOC106314420 LOC106314471 LOC106314475 LOC106314482 LOC106314486 LOC106314522 LOC106314529 LOC106314532 LOC106314556 LOC106314559 LOC106314564 LOC106314578 LOC106314613 LOC106314641 LOC106314645
LOC106314672 LOC106314683 LOC106314700 LOC106314707 LOC106314725 LOC106314767 LOC106314866 LOC106314867 LOC106314907 LOC106314919 LOC106314921 LOC106314922 LOC106314924 LOC106314951 LOC106314980 LOC106315005 LOC106315017 LOC106315070 LOC106315078 LOC106315080 LOC106315121 LOC106315138 LOC106315173 LOC106315175 LOC106315187
LOC106315196 LOC106315206 LOC106315208 LOC106315279 LOC106315317 LOC106315337 LOC106315346 LOC106315370 LOC106315376 LOC106315377 LOC106315397 LOC106315410 LOC106315423 LOC106315438 LOC106315472 LOC106315493 LOC106315505 LOC106315514 LOC106315528 LOC106315586 LOC106315593 LOC106315599 LOC106315613 LOC106315624 LOC106315666
LOC106315667 LOC106315694 LOC106315699 LOC106315715 LOC106315719 LOC106315771 LOC106315785 LOC106315786 LOC106315796 LOC106315808 LOC106315813 LOC106315821 LOC106315826 LOC106315827 LOC106315834 LOC106315845 LOC106315846 LOC106315869 LOC106315915 LOC106315919 LOC106315939 LOC106315985 LOC106315991 LOC106315994 LOC106316001
LOC106316003 LOC106316007 LOC106316100 LOC106316108 LOC106316134 LOC106316142 LOC106316147 LOC106316175 LOC106316191 LOC106316227 LOC106316228 LOC106316232 LOC106316234 LOC106316245 LOC106316281 LOC106316292 LOC106316297 LOC106316300 LOC106316319 LOC106316320 LOC106316323 LOC106316324 LOC106316329 LOC106316351 LOC106316358
LOC106316366 LOC106316367 LOC106316391 LOC106316413 LOC106316436 LOC106316468 LOC106316469 LOC106316545 LOC106316612 LOC106316618 LOC106316657 LOC106316690 LOC106316722 LOC106316728 LOC106316751 LOC106316759 LOC106316764 LOC106316815 LOC106316824 LOC106316831 LOC106316832 LOC106316880 LOC106316908 LOC106316928 LOC106316989
LOC106316993 LOC106317097 LOC106317101 LOC106317106 LOC106317107 LOC106317122 LOC106317154 LOC106317170 LOC106317206 LOC106317256 LOC106317261 LOC106317262 LOC106317278 LOC106317282 LOC106317288 LOC106317317 LOC106317329 LOC106317335 LOC106317354 LOC106317368 LOC106317390 LOC106317414 LOC106317445 LOC106317463 LOC106317477
LOC106317530 LOC106317551 LOC106317558 LOC106317615 LOC106317630 LOC106317645 LOC106317646 LOC106317649 LOC106317659 LOC106317660 LOC106317667 LOC106317705 LOC106317714 LOC106317723 LOC106317733 LOC106317736 LOC106317775 LOC106317795 LOC106317802 LOC106317808 LOC106317827 LOC106317845 LOC106317863 LOC106317874 LOC106317896
LOC106317901 LOC106317905 LOC106317929 LOC106317947 LOC106317950 LOC106317959 LOC106317965 LOC106317996 LOC106317997 LOC106318008 LOC106318034 LOC106318040 LOC106318083 LOC106318112 LOC106318128 LOC106318169 LOC106318252 LOC106318256 LOC106318282 LOC106318301 LOC106318313 LOC106318316 LOC106318330 LOC106318334 LOC106318425

Regulon: LOC106320696 targets
